Organism: Brassica rapa
Source: PlantRegMap
Method: promoter motif matches that lie in conserved elements or pass the FunTFBS conservation filter

Targets with a functional binding site (FunTFBS) (24):
LOC103827507, LOC103834910, LOC103834992, LOC103836377, LOC103837531, LOC103838927, LOC103839020, LOC103840252, LOC103843704, LOC103847654, LOC103850262, LOC103851228, LOC103853873, LOC103854806, LOC103857173, LOC103858132, LOC103868162, LOC103869049, LOC103869937, LOC103871511, LOC103871513, LOC103872813, LOC103873937, LOC103873938

Targets with a motif in a conserved element (222):
LOC103830561, LOC103841543, LOC103836025, LOC103850678, LOC103857678, LOC103849002, LOC103835110, LOC103850297, LOC103867108, LOC103865954, LOC103864060, LOC103833565, LOC103828628, LOC103873424, LOC103832389, LOC103829376, LOC103874413, LOC103827554, LOC103831210, LOC103829505, LOC103857801, LOC103869135, LOC103870150, LOC103861336, LOC103870501,
LOC103835003, LOC103864138, LOC103857438, LOC103850996, LOC103871979, LOC103855466, LOC103861030, LOC103835827, LOC103860767, LOC103842899, LOC103859699, LOC103848396, LOC103837234, LOC103872977, LOC103872772, LOC103841134, LOC103866241, LOC103862440, LOC103854369, LOC103849439, LOC103863328, LOC103844939, LOC103833913, LOC103834366, LOC103838254,
LOC103870645, LOC103866613, LOC103861273, LOC103857258, LOC103870061, LOC103840410, LOC103842898, LOC103874499, LOC103842642, LOC103874826, LOC103845691, TRNAG-GCC, LOC103850061, LOC103871832, LOC103852326, LOC103849674, LOC103847001, LOC103873576, LOC103843888, LOC103865630, LOC103830360, LOC103832111, LOC103839908, LOC103843927, LOC103843363,
LOC103829132, TRNAF-GAA, LOC103863295, LOC103843274, LOC103837881, LOC103868931, LOC103845416, LOC103858904, LOC103867010, TRNAW-CCA, LOC103868374, LOC103835375, LOC103870721, LOC103844386, LOC103843958, LOC103869713, LOC103847266, LOC103851663, LOC103840052, LOC103853997, LOC103863382, LOC103831102, LOC103860576, LOC103853046, LOC103841440,
LOC103856591, LOC103850865, LOC103867112, LOC103846131, LOC103834119, LOC103834653, LOC103875260, LOC103870485, LOC103844513, LOC103857611, LOC103866082, LOC103834407, LOC103872306, LOC103851339, LOC103853029, LOC103862071, LOC103839049, LOC103845762, LOC103834418, LOC103871915, LOC103831914, LOC103850251, LOC103831345, LOC103842508, LOC103839509,
LOC103833139, LOC103852930, LOC103843233, TRNAD-GUC, LOC103859842, LOC103832822, LOC103840261, LOC103837613, LOC103860948, LOC103850574, LOC103848030, LOC103835714, LOC103834437, LOC103827504, LOC103864417, LOC103853273, LOC103847531, LOC103847305, LOC103866486, LOC103869078, LOC103839629, LOC103835828, LOC103834756, LOC103836873, LOC103867379,
LOC103858025, LOC103866403, LOC103848020, LOC103845415, LOC103862413, LOC103857085, LOC103835711, LOC103868378, LOC103831638, LOC103829075, LOC103833292, LOC103832490, LOC103868920, LOC103870895, LOC103873193, LOC103839127, LOC103845336, LOC103872870, LOC103864134, LOC103857089, LOC103840824, LOC103875452, LOC103866052, LOC103834913, LOC103835516,
LOC103869134, LOC103843275, LOC103875259, LOC103847507, LOC103870641, LOC103859017, LOC103831983, LOC103861552, LOC103845242, LOC103835800, LOC103856287, LOC103855483, LOC103860577, LOC103862348, LOC103850792, LOC103827988, LOC103829473, LOC103844219, LOC103862108, LOC103872338, LOC103835029, LOC103863108, LOC103855915, LOC103860950, LOC103872791,
LOC103860892, LOC103864071, LOC103870546, LOC103860883, LOC103844182, LOC103844687, LOC103865824, LOC103833085, LOC103862470, LOC103870261, LOC103861185, LOC103836518, LOC103863107, LOC103829402, LOC103841635, LOC103860128, LOC103873023, LOC103837839, LOC103844080, LOC103858673, LOC103829041, LOC103860448

Regulon: LOC103831467 targets
